Fatty acid biosynthesis in Mesobacillus persicus

Class: Lipid metabolism. Proteins placed by automatic annotation (unreviewed entries).

Member: beta-ketoacyl-[acyl-carrier-protein] synthase III (EC 2.3.1.180); branched-chain beta-ketoacyl-[acyl-carrier-protein] synthase (EC 2.3.1.300). Genes: fabH (SAMN05192533_109173, A0A1H8E5T5)
  malonyl-[ACP] + acetyl-CoA + H(+) = 3-oxobutanoyl-[ACP] + CO2 + CoA [RHEA:12080]
  2-methylpropanoyl-CoA + malonyl-[ACP] + H(+) = 4-methyl-3-oxopentanoyl-[ACP] + CO2 + CoA [RHEA:42268]
  butanoyl-CoA + malonyl-[ACP] + H(+) = 3-oxohexanoyl-[ACP] + CO2 + CoA [RHEA:42248]
  hexanoyl-CoA + malonyl-[ACP] + H(+) = 3-oxooctanoyl-[ACP] + CO2 + CoA [RHEA:42256]
  3-methylbutanoyl-CoA + malonyl-[ACP] + H(+) = 5-methyl-3-oxohexanoyl-[ACP] + CO2 + CoA [RHEA:42272]
  propanoyl-CoA + malonyl-[ACP] + H(+) = 3-oxopentanoyl-[ACP] + CO2 + CoA [RHEA:42244]
  (2S)-2-methylbutanoyl-CoA + malonyl-[ACP] + H(+) = (4S)-4-methyl-3-oxohexanoyl-[ACP] + CO2 + CoA [RHEA:42276]
  pentanoyl-CoA + malonyl-[ACP] + H(+) = 3-oxoheptanoyl-[ACP] + CO2 + CoA [RHEA:42252]
  heptanoyl-CoA + malonyl-[ACP] + H(+) = 3-oxononanoyl-[ACP] + CO2 + CoA [RHEA:42260]
Member: 3-oxoacyl-[acyl-carrier-protein] reductase (EC 1.1.1.100). Genes: SAMN05192533_10352 (A0A1H7YLA4)
  a (3R)-hydroxyacyl-[ACP] + NADP(+) = a 3-oxoacyl-[ACP] + NADPH + H(+) [RHEA:17397]
Member: beta-ketoacyl-[acyl-carrier-protein] synthase I (EC 2.3.1.41); beta-ketoacyl-[acyl-carrier-protein] synthase II (EC 2.3.1.179). Genes: SAMN05192533_101225 (A0A1H7W2V4), SAMN05192533_109174 (A0A1H8E5W2)
  a fatty acyl-[ACP] + malonyl-[ACP] + H(+) = a 3-oxoacyl-[ACP] + holo-[ACP] + CO2 [RHEA:22836]
  (9Z)-hexadecenoyl-[ACP] + malonyl-[ACP] + H(+) = 3-oxo-(11Z)-octadecenoyl-[ACP] + holo-[ACP] + CO2 [RHEA:55040]
Other members. Genes: acpP (SAMN05192533_10353, A0A1H7YLD6), SAMN05192533_106247 (A0A1H8C0Y2)
